A KEGG organism pathway
Organism: Chromobacterium phragmitis IIBBL 274-1 (Prokaryotes > Bacteria > Betaproteobacteria > Chromobacterium)
The steps and any description are KEGG's general ones. This genome's genes are matched to them by orthology.

## Interactions and regulation (reference wiring, genes placed by orthology)
  Key: -> activation, -| inhibition, => induced expression, =| repressed expression, --- binding, -+- dissociation, ..> indirect effect, -/- lost interaction, ... state change.
  Orthophosphate is linked to phoR (relation type not given)
  phoR -> phoB (phosphorylation)
  phoB => DK843_20630 [ALP]/DK843_20635 [ALP]
  Nitrate/Nitrite is linked to DK843_02805 [narX] (relation type not given)
  DK843_02805 [narX] -> DK843_02810 [narL] (phosphorylation)
  DK843_02810 [narL] =| DK843_07250 [frdA]; DK843_07245 [frdB]; DK843_07240 [frdC]; DK843_07235 [frdD]
  DK843_02810 [narL] => DK843_02835 [narG]; narH; narJ; narI
  Potassium cation is linked to DK843_13825 [envZ] (relation type not given)
  DK843_13825 [envZ] -> DK843_13830 [ompR] (phosphorylation)
  DK843_09810 [rstB]/DK843_11060 [rstB] -> DK843_09805 [rstA] (phosphorylation)
  L-Noradrenaline/L-Adrenaline -> DK843_05175 [qseC]/DK843_10435 [qseC]
  DK843_05175 [qseC]/DK843_10435 [qseC] -> DK843_05180 [qseB]/DK843_10440 [qseB] (phosphorylation)
  DK843_05180 [qseB]/DK843_10440 [qseB] => DK843_02655 [fliC] group (DK843_02655 [fliC], DK843_04835 [fliC], DK843_09900 [fliC], DK843_09905 [fliC]); fliA/DK843_04720 [fliA]; motA/DK843_04715 [motA]/DK843_18105 [motA]
  Potassium cation -> DK843_05315 [kdpD]
  DK843_05315 [kdpD] -> DK843_05320 [kdpE] (phosphorylation)
  DK843_05320 [kdpE] => DK843_05300 [kdpA]; kdpB; DK843_05310 [kdpC]
  DK843_08070 [tctE] -> DK843_08075 [tctD] (phosphorylation)
  DK843_04350 [glnD] -> DK843_00475 [glnB]
  DK843_00475 [glnB] -> DK843_08535 [glnL]
  DK843_08535 [glnL] -> ntrC (phosphorylation)
  ntrC => glnA group (glnA, DK843_00345 [glnA], DK843_15420 [glnA], DK843_20400 [glnA])
  Nitrogen is linked to DK843_08535 [glnL] and DK843_15580 [ntrY] (relation type not given)
  DK843_15580 [ntrY] -> DK843_15585 [ntrX] (phosphorylation)
  DK843_14515 [pilS] -> the complex of DK843_14520 [pilR] + DK843_07070 [rpoN] (phosphorylation)
  the complex of DK843_14520 [pilR] + DK843_07070 [rpoN] => DK843_15885 [pilA]/DK843_18800 [pilA]
  L-Noradrenaline/L-Adrenaline is linked to DK843_05175 [qseC]/DK843_10435 [qseC] (relation type not given)
  DK843_05175 [qseC]/DK843_10435 [qseC] -> DK843_15835 [glrK] (indirect effect)
  DK843_15835 [glrK] -> the complex of DK843_15825 [glrR] + DK843_07070 [rpoN] (phosphorylation)
  the complex of DK843_07635 [cheA]/DK843_18035 [cheA] + DK843_13615 [mcp] group (DK843_13615 [mcp], DK843_00445 [mcp], DK843_02410 [mcp], DK843_03170 [mcp], DK843_03640 [mcp], DK843_04040 [mcp], DK843_04075 [mcp], DK843_04485 [mcp], DK843_06570 [mcp], DK843_07010 [mcp], DK843_07625 [mcp], DK843_08805 [mcp], DK843_10220 [mcp], DK843_10225 [mcp], DK843_10400 [mcp], DK843_10520 [mcp], DK843_11290 [mcp], DK843_11670 [mcp], DK843_13485 [mcp], DK843_13575 [mcp], DK843_14750 [mcp], DK843_15425 [mcp], DK843_15715 [mcp], DK843_16175 [mcp], DK843_16180 [mcp], DK843_18020 [mcp], DK843_18030 [mcp], DK843_18405 [mcp], DK843_19770 [mcp], DK843_19905 [mcp], DK843_20220 [mcp], DK843_21055 [mcp], DK843_21175 [mcp], DK843_21275 [mcp], DK843_21360 [mcp], DK843_21955 [mcp], DK843_22205 [mcp]) + DK843_03995 [cheW]/DK843_07630 [cheW]/DK843_18025 [cheW] -> DK843_04190 [cheY] group (DK843_04190 [cheY], DK843_07640 [cheY], DK843_07665 [cheY], DK843_18045 [cheY]); DK843_05895 [cheB]/DK843_07615 [cheB]/DK843_18010 [cheB]; DK843_04965 [cheV]/DK843_07655 [cheV]/DK843_07660 [cheV] (phosphorylation)
  DK843_05895 [cheB]/DK843_07615 [cheB]/DK843_18010 [cheB] -| DK843_13615 [mcp] group (demethylation)
  DK843_03990 [cheR]/DK843_07620 [cheR]/DK843_09020 [cheR] -> DK843_13615 [mcp] group (methylation)
  DK843_14015 [algZ] -> DK843_13875 [algR] (phosphorylation)
  DK843_17445 [ssrA] -> DK843_17450 [ssrB] (phosphorylation)
  DK843_17450 [ssrB] => DK843_17445 [ssrA]; DK843_17450 [ssrB]
  DK843_07070 [rpoN] => DK843_07650 [flrB]
  DK843_07650 [flrB] -> DK843_05890 [flrC] (phosphorylation)
  Pyruvate -> DK843_21120 [btsS]
  DK843_21120 [btsS] -> DK843_21115 [btsR] (phosphorylation)
  Pyruvate -> DK843_21600 [pyrS]
  DK843_21600 [pyrS] -> DK843_21595 [pyrR] (phosphorylation)
  DK843_21595 [pyrR] => DK843_21590 [oxlT]
  DK843_10415 [regB] -> DK843_10410 [regA] (phosphorylation)
  DK843_10410 [regA] => DK843_14370 [CYC]; petA; DK843_17015 [CYTB]; DK843_17020 [CYC1]; ccoN; ccoO; DK843_18885 [ccoQ]; ccoP; DK843_08850 [cydA]; DK843_08845 [cydB]
  DK843_03160 [hsbR]/DK843_07935 [hsbR] -| DK843_03165 [hsbA]/DK843_07645 [hsbA] (phosphorylation)
  DK843_03165 [hsbA]/DK843_07645 [hsbA] -| flgM
  flgM -| fliA/DK843_04720 [fliA]

## Genes
  phoR (DK843_11970): phosphate regulon sensor histidine kinase PhoR [K07636; EC 2.7.13.3]
  phoB (DK843_11975): phosphate regulon transcriptional regulatory protein PhoB [K07657]
  DK843_20630: alkaline phosphatase [K01077; EC 3.1.3.1]
  DK843_20635: alkaline phosphatase [K01077; EC 3.1.3.1]
  DK843_01085: alkaline phosphatase [K01113; EC 3.1.3.1]
  DK843_08115: phosphodiesterase [K01113; EC 3.1.3.1]
  DK843_15485: metallophosphatase [K01113; EC 3.1.3.1]
  DK843_07415: hypothetical protein [K02040]
  DK843_07420: hypothetical protein [K02040]
  DK843_17645: phosphate ABC transporter substrate-binding protein PstS [K02040]
  DK843_13825: two-component sensor histidine kinase [K07638; EC 2.7.13.3]
  DK843_13830: two-component system response regulator OmpR [K07659]
  DK843_09810: two-component system sensor histidine kinase RstB [K07639; EC 2.7.13.3]
  DK843_11060: two-component sensor histidine kinase [K07639; EC 2.7.13.3]
  DK843_09805: two-component system response regulator RstA [K07661]
  DK843_00560: protease Do [K04771; EC 3.4.21.107]
  DK843_06870: protease Do [K04771; EC 3.4.21.107]
  DK843_03555: multidrug transporter subunit MdtA [K07799]
  DK843_03560: multidrug transporter subunit MdtB [K07788]
  DK843_03565: multidrug transporter subunit MdtC [K07789]
  DK843_05175: two-component sensor histidine kinase [K07645; EC 2.7.13.3]
  DK843_10435: hypothetical protein [K07645; EC 2.7.13.3]
  DK843_05180: DNA-binding response regulator [K07666]
  DK843_10440: two-component system response regulator QseB [K07666]
  DK843_02655: flagellin FliC [K02406]
  DK843_04835: flagellin [K02406]
  DK843_09900: flagellin FliC [K02406]
  DK843_09905: flagellin [K02406]
  DK843_04720: RNA polymerase sigma factor FliA [K02405]
  fliA (DK843_18110): RNA polymerase sigma factor FliA [K02405]
  motA (DK843_00355): flagellar motor stator protein MotA [K02556]
  DK843_04715: flagellar motor stator protein MotA [K02556]
  DK843_18105: flagellar motor protein [K02556]
  DK843_05315: two-component system sensor histidine kinase KdbD [K07646; EC 2.7.13.3]
  DK843_05320: two-component system response regulator KdpE [K07667]
  DK843_05300: potassium-transporting ATPase subunit KdpA [K01546]
  kdpB (DK843_05305): K(+)-transporting ATPase subunit B [K01547; EC 7.2.2.6]
  DK843_05310: potassium-transporting ATPase subunit KdpC [K01548]
  DK843_08070: sensor histidine kinase [K07649; EC 2.7.13.3]
  DK843_08075: DNA-binding response regulator [K07774]
  DK843_11765: heme A synthase [K02259; EC 1.17.99.9]
  DK843_14880: chromosomal replication initiator protein DnaA [K02313]
  DK843_10385: dipeptidase [K08641; EC 3.4.13.22]
  DK843_17535: D-alanyl-D-alanine dipeptidase [K08641; EC 3.4.13.22]
  DK843_07255: anaerobic C4-dicarboxylate transporter [K07792]
  DK843_00815: malate permease [K11616]
  DK843_14015: sensor histidine kinase [K08082; EC 2.7.13.3]
  DK843_13875: DNA-binding response regulator [K08083]
  DK843_21120: sensor histidine kinase [K27882; EC 2.7.13.3]
  DK843_21115: two-component system response regulator YehT [K27883]
  DK843_21600: sensor histidine kinase [K27884; EC 2.7.13.3]
  DK843_21595: DNA-binding response regulator [K27885]
  DK843_21590: oxalate/formate antiport family MFS transporter [K08177]
  DK843_02805: NarX [K07673; EC 2.7.13.3]
  DK843_02810: DNA-binding response regulator [K07684]
  DK843_02835: nitrate reductase subunit alpha [K00370; EC 1.7.5.1, 1.7.99.-]
  narH (DK843_02830): nitrate reductase subunit beta [K00371; EC 1.7.5.1, 1.7.99.-]
  narI (DK843_02820): respiratory nitrate reductase subunit gamma [K00374; EC 1.7.5.1, 1.7.99.-]
  narJ (DK843_02825): nitrate reductase molybdenum cofactor assembly chaperone [K00373]
  DK843_07250: fumarate reductase (quinol) flavoprotein subunit [K00244; EC 1.3.5.1]
  DK843_07245: succinate dehydrogenase/fumarate reductase iron-sulfur subunit [K00245; EC 1.3.5.1]
  DK843_07240: fumarate reductase subunit C [K00246]
  DK843_07235: fumarate reductase subunit FrdD [K00247]
  DK843_02255: DNA-binding response regulator [K07687]
  DK843_22405: hypothetical protein [K07679; EC 2.7.13.3]
  DK843_19680: class C beta-lactamase [K01467; EC 3.5.2.6]
  DK843_19585: molecular chaperone [K07346]
  DK843_04350: [protein-PII] uridylyltransferase [K00990; EC 2.7.7.59]
  DK843_00475: P-II family nitrogen regulator [K04751]
  DK843_08535: PAS domain-containing sensor histidine kinase [K07708; EC 2.7.13.3]
  ntrC (DK843_08540): nitrogen regulation protein NR(I) [K07712]
  DK843_00345: glutamine synthetase [K01915; EC 6.3.1.2]
  glnA (DK843_08510): type I glutamate--ammonia ligase [K01915; EC 6.3.1.2]
  DK843_15420: glutamine synthetase [K01915; EC 6.3.1.2]
  DK843_20400: glutamine synthetase [K01915; EC 6.3.1.2]
  DK843_15580: two-component sensor histidine kinase [K13598; EC 2.7.13.3]
  DK843_15585: sigma-54-dependent Fis family transcriptional regulator [K13599]
  DK843_00695: acetyl-CoA C-acetyltransferase [K00626; EC 2.3.1.9]
  DK843_03835: acetyl-CoA C-acetyltransferase [K00626; EC 2.3.1.9]
  DK843_09090: C4-dicarboxylate transporter DctA [K11103]
  DK843_14515: histidine kinase [K02668; EC 2.7.13.3]
  DK843_14520: sigma-54-dependent Fis family transcriptional regulator [K02667]
  DK843_07070: RNA polymerase factor sigma-54 [K03092]
  DK843_15885: prepilin-type cleavage/methylation domain-containing protein [K02650]
  DK843_18800: prepilin-type cleavage/methylation domain-containing protein [K02650]
  DK843_15835: hypothetical protein [K07711; EC 2.7.13.3]
  DK843_15825: two-component system response regulator GlrR [K07715]
  DK843_03990: hypothetical protein [K00575; EC 2.1.1.80]
  DK843_07620: chemotaxis protein CheR [K00575; EC 2.1.1.80]
  DK843_09020: chemotaxis protein CheR [K00575; EC 2.1.1.80]
  DK843_00445: hypothetical protein [K03406]
  DK843_02410: chemotaxis protein [K03406]
  DK843_03170: hypothetical protein [K03406]
  DK843_03640: chemotaxis protein [K03406]
  DK843_04040: methyl-accepting chemotaxis protein [K03406]
  DK843_04075: methyl-accepting chemotaxis protein [K03406]
  DK843_04485: hypothetical protein [K03406]
  DK843_06570: methyl-accepting chemotaxis protein [K03406]
  DK843_07010: hypothetical protein [K03406]
  DK843_07625: diguanylate cyclase [K03406]
  DK843_08805: hypothetical protein [K03406]
  DK843_10220: methyl-accepting chemotaxis protein [K03406]
  DK843_10225: hypothetical protein [K03406]
  DK843_10400: methyl-accepting chemotaxis protein [K03406]
  DK843_10520: methyl-accepting chemotaxis protein [K03406]
  DK843_11290: hypothetical protein [K03406]
  DK843_11670: hypothetical protein [K03406]
  DK843_13485: hypothetical protein [K03406]
  DK843_13575: methyl-accepting chemotaxis protein [K03406]
  DK843_13615: hypothetical protein [K03406, K05874]
  DK843_14750: hypothetical protein [K03406]
  DK843_15425: methyl-accepting chemotaxis protein [K03406]
  DK843_15715: hypothetical protein [K03406]
  DK843_16175: methyl-accepting chemotaxis protein [K03406]
  DK843_16180: chemotaxis protein [K03406]
  DK843_18020: methyl-accepting chemotaxis protein [K03406]
  DK843_18030: methyl-accepting chemotaxis protein [K03406]
  DK843_18405: methyl-accepting chemotaxis protein [K03406]
  DK843_19770: methyl-accepting chemotaxis protein [K03406]
  DK843_19905: methyl-accepting chemotaxis protein [K03406]
  DK843_20220: chemotaxis protein [K03406]
  DK843_21055: chemotaxis protein [K03406]
  DK843_21175: hypothetical protein [K03406]
  DK843_21275: chemotaxis protein [K03406]
  DK843_21360: methyl-accepting chemotaxis protein [K03406]
  DK843_21955: hypothetical protein [K03406]
  DK843_22205: chemotaxis protein [K03406]
  DK843_03995: chemotaxis protein CheW [K03408]
  DK843_07630: chemotaxis protein CheW [K03408]
  DK843_18025: chemotaxis protein CheW [K03408]
  DK843_07635: chemotaxis protein CheA [K03407; EC 2.7.13.3]
  DK843_18035: chemotaxis protein CheA [K03407; EC 2.7.13.3]
  DK843_04190: two-component system response regulator [K03413]
  DK843_07640: response regulator [K03413]
  DK843_07665: chemotaxis protein CheY [K03413]
  DK843_18045: two-component system response regulator [K03413]
  DK843_05895: chemotaxis protein CheB [K03412; EC 3.1.1.61, 3.5.1.44]
  DK843_07615: chemotaxis response regulator protein-glutamate methylesterase [K03412; EC 3.1.1.61, 3.5.1.44]
  DK843_18010: chemotaxis response regulator protein-glutamate methylesterase [K03412; EC 3.1.1.61, 3.5.1.44]
  DK843_04965: fused signal transduction protein/response regulator [K03415]
  DK843_07655: fused signal transduction protein/response regulator [K03415]
  DK843_07660: fused signal transduction protein/response regulator [K03415]
  DK843_03980: response regulator [K11443]
  DK843_10310: C4-dicarboxylate ABC transporter [K11688]
  DK843_10315: C4-dicarboxylate ABC transporter permease [K11689]
  DK843_10320: C4-dicarboxylate ABC transporter permease [K11690]
  DK843_17445: two component system sensor kinase [K14978]
  DK843_17450: DNA-binding response regulator [K14979]
  DK843_07650: histidine kinase [K10942; EC 2.7.13.3]
  DK843_05890: sigma-54-dependent Fis family transcriptional regulator [K10943]
  DK843_14100: amino acid ABC transporter ATP-binding protein [K10004; EC 7.4.2.1]
  DK843_14105: amino acid ABC transporter permease [K10002]
  DK843_14110: amino acid ABC transporter permease [K10003]
  DK843_14115: amino acid ABC transporter substrate-binding protein [K10001]
  DK843_04705: Crp/Fnr family transcriptional regulator [K10914]
  DK843_11195: cyclic nucleotide-binding protein [K10914]
  DK843_16165: glutaminase [K01425; EC 3.5.1.2]
  DK843_10415: sensor histidine kinase [K15011; EC 2.7.13.3]
  DK843_10410: two-component system response regulator [K15012]
  petA (DK843_17010): ubiquinol-cytochrome c reductase iron-sulfur subunit [K00411; EC 7.1.1.8]
  DK843_17015: cytochrome b [K00412]
  DK843_17020: cytochrome c1 [K00413]
  DK843_14370: cytochrome C biogenesis protein CcsA [K08738]
  ccoN (DK843_18895): cytochrome-c oxidase, cbb3-type subunit I [K00404; EC 7.1.1.9]
  ccoO (DK843_18890): cytochrome-c oxidase, cbb3-type subunit II [K00405]
  DK843_18885: CcoQ/FixQ family Cbb3-type cytochrome c oxidase assembly chaperone [K00407]
  ccoP (DK843_18880): cytochrome-c oxidase, cbb3-type subunit III [K00406]
  DK843_08850: cytochrome ubiquinol oxidase subunit I [K00425; EC 7.1.1.7]
  DK843_08845: cytochrome BD ubiquinol oxidase subunit II [K00426; EC 7.1.1.7]
  DK843_10145: type I secretion system [K12340]
  DK843_10975: sugar ABC transporter substrate-binding protein [K01991]
  DK843_05900: protein tyrosine phosphatase [K25307; EC 3.1.3.48]
  DK843_15665: hypothetical protein [K07165]
  DK843_03160: hypothetical protein [K20977]
  DK843_07935: hypothetical protein [K20977]
  DK843_03165: anti-anti-sigma factor [K20978]
  DK843_07645: anti-anti-sigma factor [K20978]
  flgM (DK843_04700): flagellar biosynthesis anti-sigma factor FlgM [K02398]
  flgM (DK843_17965): flagellar biosynthesis anti-sigma factor FlgM [K02398]

## Compounds on the reference map, across all species
Oxygen; Orthophosphate; L-Glutamate; D-Glucose; Manganese; Oxaloacetate; Zinc cation; Succinate; L-Aspartate; L-Glutamine; Copper; Nitrite; D-Glucose 6-phosphate; Fumarate; (S)-Malate; Citrate; Acetoacetate; CO; Potassium cation; Nitrate; Hydrogen; Nickel; Magnesium cation; Ubiquinone; Nitric oxide; L-Noradrenaline; Nitrogen; L-Adrenaline; Menaquinone; L-Fucose; Trimethylamine N-oxide; Bacitracin; Tetrathionate; (3R)-3-Hydroxydodecanoyl-[acyl-carrier protein]; 2-Demethylmenaquinone; Fe-enterobactin; Vancomycin; Lead; Polymyxin B; N-(3-(S)-Hydroxybutyryl)homoserine lactone; 3-Hydroxy-palmitic acid methyl ester; Ramoplanin A2; Colistin sulfate; Fe3+; AI-2; 3',5'-Cyclic diGMP; CAI-1; 12-Methyltetradecanoic acid; cis-11-Methyl-2-dodecenoic acid; AIP-1; CSP; AIP-2; AIP-3; AIP-4; AgrD1 peptide

This pathway is Two-component system - Chromobacterium phragmitis IIBBL 274-1.
KEGG pathway chrb02020
Class: Environmental Information Processing > Signal transduction

Two-component signal transduction systems enable bacteria to sense, respond, and adapt to changes in their environment or in their intracellular state. Each two-component system consists of a sensor protein-histidine kinase (HK) and a response regulator (RR). In the prototypical two-component pathway, the sensor HK phosphorylates its own conserved His residue in response to a signal(s) in the environment. Subsequently, the phosphoryl group of HK is transferred onto a specific Asp residue on the RR. The activated RR can then effect changes in cellular physiology, often by regulating gene expression. Two-component pathways thus often enable cells to sense and respond to stimuli by inducing changes in transcription.

## Related pathways
  Oxidative phosphorylation; Peptidoglycan biosynthesis; Nitrogen metabolism; Bacterial chemotaxis; Flagellar assembly; Bacterial secretion system
